Dync1li2
Organism: Mus musculus (translated from human by orthology)
Identifier: Q6PDL0
Protein name: Cytoplasmic dynein 1 light intermediate chain 2

Regulation collected from pathway and interaction resources:
1. Ar (Androgen receptor) regulates transcription of Dync1li2 [HTRIdb; PMID 20610535]
2. Phosphorylation at Thr202 by Taok3 [PhosphoSite]
3. Binding partners, no direction known: Dmtn [HPRD, SPIKE; PMID 16169070]